One subsystem of Haecon_GEMv0.1 (haecon-GEM), a genome-scale metabolic model of Haemonchus contortus: 39 reactions and 6 genes.

1. Estradiol-17beta:NADP+ 17-oxidoreductase, EC 1.1.1.62
   estrone + H+ + NADPH => estradiol-17beta + NADP+  (cytosol)
   Genes: V3C99_005349
   Evidence: PMID 19027824

2. MAR02061, EC 1.11.1.7, 1.11.1.8, 1.11.2.2
   2-hydroxyestrone + H+ + H2O2 <=> estrone-2,3-semiquinone + 2 H2O  (cytosol)
   Genes: V3C99_007942 or V3C99_015853

3. MAR02064
   estrone-2,3-semiquinone + O2 => estrone-2,3-quinone + H+ + O2-  (cytosol)
   Evidence: PMID 9380738

4. MAR02068, EC 2.5.1.18
   2-hydroxyestrone-1-S-glutathione <=> estrone-2,3-quinone + GSH  (cytosol)
   Genes: V3C99_001285 or V3C99_011370 or V3C99_018865
   Evidence: PMID 9380738, 12119004

5. MAR02072, EC 2.5.1.18
   2-hydroxyestrone-4-S-glutathione <=> estrone-2,3-quinone + GSH  (cytosol)
   Genes: V3C99_001285 or V3C99_011370 or V3C99_018865
   Evidence: PMID 9380738

6. MAR02083, EC 2.5.1.18
   4-hydroxyestrone-2-S-glutathione <=> estrone-3,4-quinone + GSH  (cytosol)
   Genes: V3C99_001285 or V3C99_011370 or V3C99_018865
   Evidence: PMID 9380738, 12119004

7. MAR02095, EC 2.5.1.18
   17beta-estradiol-3,4-quinone + GSH <=> 4-hydroxy-17beta-estradiol-2-S-glutathione  (cytosol)
   Genes: V3C99_001285 or V3C99_011370 or V3C99_018865
   Evidence: PMID 12119004, 9380738

8. MAR02106, EC 2.5.1.18
   17beta-estradiol-2,3-quinone + GSH <=> 2-hydroxy-17beta-estradiol-4-S-glutathione  (cytosol)
   Genes: V3C99_001285 or V3C99_011370 or V3C99_018865
   Evidence: PMID 9705753

9. MAR02110, EC 2.5.1.18
   17beta-estradiol-2,3-quinone + GSH <=> 2-hydroxy-17beta-estradiol-1-S-glutathione  (cytosol)
   Genes: V3C99_001285 or V3C99_011370 or V3C99_018865
   Evidence: PMID 9380738

10. MAR02062, EC 1.11.1.7, 1.11.1.8, 1.11.2.2
   2-hydroxyestrone + H+ + H2O2 <=> estrone-2,3-semiquinone + 2 H2O  (lysosome)
   Genes: V3C99_007942 or V3C99_015853

11. MAR02063, EC 1.11.1.7, 1.11.1.8, 1.11.2.2
   2-hydroxyestrone + H+ + H2O2 <=> estrone-2,3-semiquinone + 2 H2O  (endoplasmic reticulum)
   Genes: V3C99_007942 or V3C99_015853

12. MAR02069, EC 2.5.1.18
   2-hydroxyestrone-1-S-glutathione <=> estrone-2,3-quinone + GSH  (mitochondria)
   Genes: V3C99_001285 or V3C99_011370 or V3C99_018865
   Evidence: PMID 9380738, 12119004

13. MAR02073, EC 2.5.1.18
   2-hydroxyestrone-4-S-glutathione <=> estrone-2,3-quinone + GSH  (mitochondria)
   Genes: V3C99_001285 or V3C99_011370 or V3C99_018865
   Evidence: PMID 9380738

14. MAR02084, EC 2.5.1.18
   4-hydroxyestrone-2-S-glutathione <=> estrone-3,4-quinone + GSH  (mitochondria)
   Genes: V3C99_001285 or V3C99_011370 or V3C99_018865
   Evidence: PMID 9380738, 12119004

15. MAR02096, EC 2.5.1.18
   17beta-estradiol-3,4-quinone + GSH <=> 4-hydroxy-17beta-estradiol-2-S-glutathione  (mitochondria)
   Genes: V3C99_001285 or V3C99_011370 or V3C99_018865
   Evidence: PMID 12119004, 9380738

16. MAR02107, EC 2.5.1.18
   17beta-estradiol-2,3-quinone + GSH <=> 2-hydroxy-17beta-estradiol-4-S-glutathione  (mitochondria)
   Genes: V3C99_001285 or V3C99_011370 or V3C99_018865
   Evidence: PMID 9705753

17. MAR02111, EC 2.5.1.18
   17beta-estradiol-2,3-quinone + GSH <=> 2-hydroxy-17beta-estradiol-1-S-glutathione  (mitochondria)
   Genes: V3C99_001285 or V3C99_011370 or V3C99_018865
   Evidence: PMID 9380738

18. MAR02070, EC 2.5.1.18
   2-hydroxyestrone-1-S-glutathione <=> estrone-2,3-quinone + GSH  (endoplasmic reticulum)
   Genes: V3C99_001285 or V3C99_011370 or V3C99_018865
   Evidence: PMID 9380738, 12119004

19. MAR02074, EC 2.5.1.18
   2-hydroxyestrone-4-S-glutathione <=> estrone-2,3-quinone + GSH  (endoplasmic reticulum)
   Genes: V3C99_001285 or V3C99_011370 or V3C99_018865
   Evidence: PMID 9380738

20. MAR02085, EC 2.5.1.18
   4-hydroxyestrone-2-S-glutathione <=> estrone-3,4-quinone + GSH  (endoplasmic reticulum)
   Genes: V3C99_001285 or V3C99_011370 or V3C99_018865
   Evidence: PMID 9380738, 12119004

21. MAR02097, EC 2.5.1.18
   17beta-estradiol-3,4-quinone + GSH <=> 4-hydroxy-17beta-estradiol-2-S-glutathione  (endoplasmic reticulum)
   Genes: V3C99_001285 or V3C99_011370 or V3C99_018865
   Evidence: PMID 12119004, 9380738

22. MAR02108, EC 2.5.1.18
   17beta-estradiol-2,3-quinone + GSH <=> 2-hydroxy-17beta-estradiol-4-S-glutathione  (endoplasmic reticulum)
   Genes: V3C99_001285 or V3C99_011370 or V3C99_018865
   Evidence: PMID 9705753

23. MAR02112, EC 2.5.1.18
   17beta-estradiol-2,3-quinone + GSH <=> 2-hydroxy-17beta-estradiol-1-S-glutathione  (endoplasmic reticulum)
   Genes: V3C99_001285 or V3C99_011370 or V3C99_018865
   Evidence: PMID 9380738

24. MAR02071, EC 2.5.1.18
   2-hydroxyestrone-1-S-glutathione <=> estrone-2,3-quinone + GSH  (peroxisome)
   Genes: V3C99_001285 or V3C99_011370 or V3C99_018865
   Evidence: PMID 9380738, 12119004

25. MAR02075, EC 2.5.1.18
   2-hydroxyestrone-4-S-glutathione <=> estrone-2,3-quinone + GSH  (peroxisome)
   Genes: V3C99_001285 or V3C99_011370 or V3C99_018865
   Evidence: PMID 9380738

26. MAR02086, EC 2.5.1.18
   4-hydroxyestrone-2-S-glutathione <=> estrone-3,4-quinone + GSH  (peroxisome)
   Genes: V3C99_001285 or V3C99_011370 or V3C99_018865
   Evidence: PMID 9380738, 12119004

27. MAR02098, EC 2.5.1.18
   17beta-estradiol-3,4-quinone + GSH <=> 4-hydroxy-17beta-estradiol-2-S-glutathione  (peroxisome)
   Genes: V3C99_001285 or V3C99_011370 or V3C99_018865
   Evidence: PMID 12119004, 9380738

28. MAR02109, EC 2.5.1.18
   17beta-estradiol-2,3-quinone + GSH <=> 2-hydroxy-17beta-estradiol-4-S-glutathione  (peroxisome)
   Genes: V3C99_001285 or V3C99_011370 or V3C99_018865
   Evidence: PMID 9705753

29. MAR02113, EC 2.5.1.18
   17beta-estradiol-2,3-quinone + GSH <=> 2-hydroxy-17beta-estradiol-1-S-glutathione  (peroxisome)
   Genes: V3C99_001285 or V3C99_011370 or V3C99_018865
   Evidence: PMID 9380738

30. MAR02076, EC 1.11.1.7, 1.11.1.8, 1.11.2.2
   4-hydroxyestrone + H+ + H2O2 <=> estrone-3,4-semiquinone + 2 H2O  (cytosol)
   Genes: V3C99_007942 or V3C99_015853

31. MAR02079
   estrone-3,4-semiquinone + O2 => estrone-3,4-quinone + H+ + O2-  (cytosol)
   Evidence: PMID 9380738

32. MAR02077, EC 1.11.1.7, 1.11.1.8, 1.11.2.2
   4-hydroxyestrone + H+ + H2O2 <=> estrone-3,4-semiquinone + 2 H2O  (lysosome)
   Genes: V3C99_007942 or V3C99_015853

33. MAR02078, EC 1.11.1.7, 1.11.1.8, 1.11.2.2
   4-hydroxyestrone + H+ + H2O2 <=> estrone-3,4-semiquinone + 2 H2O  (endoplasmic reticulum)
   Genes: V3C99_007942 or V3C99_015853

34. MAR02088, EC 1.11.1.7, 1.11.1.8, 1.11.2.2
   17beta-estradiol-3,4-semiquinone + 2 H2O <=> 4-hydroxy-17beta-estradiol + H2O2  (cytosol)
   Genes: V3C99_007942 or V3C99_015853

35. MAR02089, EC 1.11.1.7, 1.11.1.8, 1.11.2.2
   17beta-estradiol-3,4-semiquinone + 2 H2O <=> 4-hydroxy-17beta-estradiol + H2O2  (lysosome)
   Genes: V3C99_007942 or V3C99_015853

36. MAR02091
   17beta-estradiol-3,4-semiquinone + O2 => 17beta-estradiol-3,4-quinone + O2-  (cytosol)
   Evidence: PMID 9380738

37. MAR02099, EC 1.11.1.7, 1.11.1.8, 1.11.2.2
   17beta-estradiol-2,3-semiquinone + 2 H2O <=> 2-hydroxyestradiol-17beta + H+ + H2O2  (cytosol)
   Genes: V3C99_007942 or V3C99_015853

38. MAR02100, EC 1.11.1.7, 1.11.1.8, 1.11.2.2
   17beta-estradiol-2,3-semiquinone + 2 H2O <=> 2-hydroxyestradiol-17beta + H+ + H2O2  (lysosome)
   Genes: V3C99_007942 or V3C99_015853

39. MAR02102
   17beta-estradiol-2,3-semiquinone + O2 => 17beta-estradiol-2,3-quinone + H+ + O2-  (cytosol)
   Evidence: PMID 9380738

Genes: V3C99_005349, V3C99_007942, V3C99_015853, V3C99_001285, V3C99_011370, V3C99_018865

Subsystem: Estrogen metabolism